A KEGG organism pathway
Organism: Solidesulfovibrio magneticus (Prokaryotes > Bacteria > Thermodesulfobacteriota > Solidesulfovibrio)
Genes are placed on KEGG's reference pathway by orthology. The organism may not use every step.

## Reaction sequence 1
(1) Chorismate => 3-[(1-Carboxyvinyl)oxy]benzoate. Chorismate <=> 3-[(1-Carboxyvinyl)oxy]benzoate + H2O (R10666, EC 4.2.1.151). Catalysed by chorismate dehydratase: DMR_16380.
(2) 3-[(1-Carboxyvinyl)oxy]benzoate => 6-Amino-6-deoxyfutalosine. S-Adenosyl-L-methionine + 3-[(1-Carboxyvinyl)oxy]benzoate + H2O <=> 6-Amino-6-deoxyfutalosine + L-Methionine + HCO3- (R10667, EC 2.5.1.120). Catalysed by aminodeoxyfutalosine synthase: DMR_08720.
(3) 6-Amino-6-deoxyfutalosine => Futalosine. 6-Amino-6-deoxyfutalosine + H2O <=> Futalosine + Ammonia (R10695, EC 3.5.4.40). Catalysed by aminodeoxyfutalosine deaminase: DMR_02310.
(4) Futalosine => Dehypoxanthine futalosine. Futalosine + H2O <=> Dehypoxanthine futalosine + Hypoxanthine (R08587, EC 3.2.2.26). Catalysed by futalosine hydrolase: DMR_35800.
(5) Dehypoxanthine futalosine => Cyclic dehypoxanthine futalosine. Dehypoxanthine futalosine + S-Adenosyl-L-methionine <=> Cyclic dehypoxanthine futalosine + 5'-Deoxyadenosine + L-Methionine (R08588, EC 1.21.98.1). Catalysed by cyclic dehypoxanthinyl futalosine synthase: DMR_21460.
(6) Cyclic dehypoxanthine futalosine => 1,4-Dihydroxy-6-naphthoate. Cyclic dehypoxanthine futalosine <=> 1,4-Dihydroxy-6-naphthoate + Glycerone (R08589, EC 4.1.99.29). Catalysed by 5,8-dihydroxy-2-naphthoate synthase: DMR_35810.

## Reaction sequence 2 (genes listed for only part of it)
(1) Chorismate <=> 4-Hydroxybenzoate. Reaction R01302. No gene is listed for this step.
(2) 4-Hydroxybenzoate + all-trans-Polyprenyl diphosphate => 4-Hydroxy-3-polyprenylbenzoate. all-trans-Polyprenyl diphosphate + 4-Hydroxybenzoate <=> 4-Hydroxy-3-polyprenylbenzoate + Diphosphate (R05000, EC 2.5.1.39). Catalysed by 4-hydroxybenzoate polyprenyltransferase: ubiA (DMR_04930).
(3) 4-Hydroxy-3-polyprenylbenzoate => 2-Polyprenylphenol. 2-Polyprenylphenol + CO2 <=> 4-Hydroxy-3-polyprenylbenzoate (R04985, EC 4.1.1.98). Catalysed by 4-hydroxy-3-polyprenylbenzoate decarboxylase: ubiD (DMR_21400), DMR_33530; flavin prenyltransferase: ubiX (DMR_33540), ubiX (DMR_33560).
(4) 2-Polyprenylphenol => 2-Polyprenyl-6-hydroxyphenol. Reaction R08768. No gene is listed for this step.
(5) 2-Polyprenyl-6-hydroxyphenol => 2-Polyprenyl-6-methoxyphenol. 2-Polyprenyl-6-hydroxyphenol + S-Adenosyl-L-methionine <=> 2-Polyprenyl-6-methoxyphenol + S-Adenosyl-L-homocysteine (R08769, EC 2.1.1.222). Catalysed by 2-polyprenyl-6-hydroxyphenyl methylase / 3-demethylubiquinone-9 3-methyltransferase: ubiG (DMR_39330).
(6) 2-Polyprenyl-6-methoxyphenol => 2-Methoxy-6-all-trans-polyprenyl-1,4-benzoquinol. Reaction R12658. No gene is listed for this step.
(7) 2-Methoxy-6-all-trans-polyprenyl-1,4-benzoquinol => 5-Methoxy-2-methyl-3-(all-trans-polyprenyl)benzene-1,4-diol. S-Adenosyl-L-methionine + 2-Methoxy-6-all-trans-polyprenyl-1,4-benzoquinol <=> S-Adenosyl-L-homocysteine + 5-Methoxy-2-methyl-3-(all-trans-polyprenyl)benzene-1,4-diol (R09737, EC 2.1.1.201). Catalysed by demethylmenaquinone methyltransferase / 2-methoxy-6-polyprenyl-1,4-benzoquinol methylase: ubiE (DMR_06940), ubiE (DMR_35770).
(8) 5-Methoxy-2-methyl-3-(all-trans-polyprenyl)benzene-1,4-diol => 3-Demethylubiquinol. Reaction R12067. No gene is listed for this step.
(9) 3-Demethylubiquinol => Ubiquinol. S-Adenosyl-L-methionine + 3-Demethylubiquinol <=> S-Adenosyl-L-homocysteine + Ubiquinol (R12657, EC 2.1.1.64). Catalysed by 2-polyprenyl-6-hydroxyphenyl methylase / 3-demethylubiquinone-9 3-methyltransferase: ubiG.

## Further reactions
Demethylmenaquinol => Menaquinol. Demethylmenaquinol + S-Adenosyl-L-methionine <=> Menaquinol + S-Adenosyl-L-homocysteine (R09736, EC 2.1.1.163). Catalysed by demethylmenaquinone methyltransferase / 2-methoxy-6-polyprenyl-1,4-benzoquinol methylase: ubiE.
Phylloquinone => Phylloquinol. Phylloquinone + NADH + H+ <=> Phylloquinol + NAD+ (R03816, EC 1.6.5.2). Catalysed by NAD(P)H dehydrogenase (quinone): DMR_26420; NAD(P)H dehydrogenase (quinone): wrbA (DMR_02110); NAD(P)H dehydrogenase (quinone): DMR_40020.
Menaquinone => Menaquinol. Menaquinone + H+ + NADH <=> Menaquinol + NAD+ (R02964, EC 1.6.5.2). Catalysed by NAD(P)H dehydrogenase (quinone): DMR_26420; NAD(P)H dehydrogenase (quinone): wrbA; NAD(P)H dehydrogenase (quinone): DMR_40020.
2-Polyprenyl-6-methoxy-1,4-benzoquinone + S-Adenosyl-L-methionine <=> 2-Polyprenyl-3-methyl-6-methoxy-1,4-benzoquinone + S-Adenosyl-L-homocysteine (R08774). Catalysed by demethylmenaquinone methyltransferase / 2-methoxy-6-polyprenyl-1,4-benzoquinol methylase: ubiE.

The pathway described above: Ubiquinone and other terpenoid-quinone biosynthesis - Solidesulfovibrio magneticus
KEGG pathway dma00130
Class: Metabolism > Metabolism of cofactors and vitamins

## Modules complete in this genome
Menaquinone biosynthesis, futalosine pathway (M00930)
